Nucleotide metabolism > pyrimidines > de novo biosynthesis > CTP synthetase
Spirodela polyrhiza, MapMan bin assignment (PLAZA 5.0)

Identifier: 6.2.1.6
Parent bin: Nucleotide metabolism > pyrimidines > de novo biosynthesis

Genes assigned to this bin (3):
- Spipo3G0027300
- Spipo26G0017300
- Spipo8G0047000
